1 > 2 > 8
Solanum tuberosum, MapMan bin assignment (Mercator4 v7, UniTato)

Identifier: 1.2.8
Parent bin: Photosynthesis > calvin cycle

Genes assigned to this bin (1):
- Soltu.DM.05G022620
